EMBL GEMs Pontibacter actiniarum DSM 19842: genome-scale metabolic model of Pontibacter actiniarum DSM 19842
Built automatically with CarveMe from the RefSeq genome (Machado et al. 2018, PMID 30192979).

The model has 1625 reactions, 1165 metabolites and 747 genes. Metabolites by compartment: cytosol 839, periplasm 174, extracellular space 152.
The model file names no subsystems; reactions are grouped by the subsystem or pathway that their identifiers have in BiGG, VMH, KEGG or MetaCyc, so a group may be only a fragment of its pathway.

Subsystems (reactions, genes):
- Exchange and demand reactions: 152, 0
- Glycerophospholipid metabolism: 136, 18
- Cofactor and Prosthetic Group Biosynthesis: 120, 106
- Cell Envelope Biosynthesis: 112, 35
- Transport, Inner Membrane: 90, 33
- Nucleotide Salvage Pathway: 90, 55
- Alternate Carbon Metabolism: 80, 63
- Transport, Outer Membrane Porin: 70, 4
- Lipopolysaccharide Biosynthesis / Recycling: 53, 27
- Membrane Lipid Metabolism: 52, 20
- Transport: 51, 33
- Inorganic Ion Transport and Metabolism: 34, 19
- Transport, extracellular: 31, 30
- Arginine and proline metabolism: 28, 29
- Murein Recycling: 27, 16
- Purine and Pyrimidine Biosynthesis: 23, 22
- Methionine Metabolism: 20, 16
- Glycolysis / Gluconeogenesis: 20, 28
- Tyrosine, Tryptophan, and Phenylalanine Metabolism: 20, 23
- Valine, leucine, and isoleucine metabolism: 19, 13
- Lysine metabolism: 16, 8
- Reactions with no subsystem: 16, 12
- Transport, Outer Membrane: 15, 8
- Histidine metabolism: 15, 15
- Cysteine Metabolism: 14, 23
- Amino acids and related molecules: 14, 9
- Threonine and Lysine Metabolism: 13, 15
- Murein Biosynthesis: 12, 9
- Citric Acid Cycle: 11, 15
- Oxidative Phosphorylation: 11, 30
- Nitrogen metabolism: 10, 5
- Folate Metabolism: 10, 9
- Glycine and Serine Metabolism: 10, 15
- Pentose phosphate pathway: 10, 10
- Pyruvate metabolism: 9, 8
- Aromatic Compound degradation: 8, 3
- 4 hydroxyphenylacetate catabolism: 7, 4
- Alanine and Aspartate Metabolism: 7, 10
- Anaplerotic Reactions: 7, 8
- Tyrosine metabolism: 6, 3
- Lipids: 6, 5
- Carbohydrates and related molecules: 6, 3
- Xylan Metabolism: 6, 3
- NAD Metabolism: 6, 3
- Vitamins and Cofactor Biosynthesis: 5, 3
- Valine, leucine and isoleucine degradation: 5, 2
- Aromatic Compounds Degradation, B Ketoadipate pathway: 4, 1
- Nucleotides and nucleic acids: 4, 5
- Amino Acid Metabolism: 4, 5
- Sulfur metabolism: 4, 4
- Central Metabolism: 4, 7
- Glutamate metabolism: 4, 5
- Glycine, serine, alanine, and threonine metabolism: 4, 3
- Fatty Acid Degradation: 3, 4
- Riboflavin metabolism: 3, 3
- Lysine biosynthesis: 3, 2
- Nucleotide Metabolism: 3, 3
- TCA cycle: 3, 5
- Methylglyoxal Metabolism: 3, 6
- Starch and sucrose metabolism: 3, 4
- Pyrimidine metabolism: 3, 2
- Polyprenyl Metabolism: 3, 1
- Fatty acid activation: 3, 2
- Fatty Acid Metabolism: 3, 0
- Membrane bioenergetics: 3, 3
- Propanoate metabolism: 2, 2
- Nucleotides: 2, 3
- Glycerolipid metabolism: 2, 4
- Tryptophan metabolism: 2, 2
- Butanoate metabolism: 2, 4
- cyanophycin metabolism: 2, 2
- Folate biosynthesis: 2, 3
- Phosphate and sulfur: 2, 0
- Energy Metabolism: 2, 1
- Glucan Metabolism: 2, 2
- Glyoxylate and dicarboxylate metabolism: 2, 3
- Glyoxylate Metabolism: 2, 1
- Glutathione metabolism: 2, 1
- Laminarine Metabolism: 2, 2
- Fructose and mannose metabolism: 2, 3
- Biomass and maintenance functions: 2, 3
- Gluconeogenesis: 2, 1
- Respiration: 2, 2
- Pentose and glucuronate interconversions: 2, 1
- Ubiquinone and other terpenoid-quinone biosynthesis: 1, 1
- Benzoate degradation: 1, 0
- Urea cycle and metabolism of amino groups: 1, 1
- Pyruvate Met: 1, 1
- Coenzymes and prosthetic groups: 1, 1
- IMP Biosynthesis: 1, 2
- Redox Metabolism: 1, 2
- Ubiquinone Biosynthesis: 1, 1
- Starch metabolism: 1, 1
- Phenylalanine, tyrosine and tryptophan biosynthesis: 1, 2
- Urea cycle/amino group metabolism: 1, 1
- Purine metabolism: 1, 1
- UTP/CTP de novo Synthesis: 1, 1
- Phenylacetyl-CoA pathway: 1, 0
- Tetrahydrobiopterin: 1, 1
- Galactose metabolism: 1, 0
- Glycine, serine and threonine metabolism: 1, 0
- One carbon pool by folate: 1, 2
- Membrane Metabolism: 1, 0
- Glycogen Metabolism: 1, 1
- Calvin cycle/Pentose phosphate pathway: 1, 0
- Other Amino Acid Metabolism: 1, 1
- Citrate cycle (TCA cycle): 1, 1
- Channel-type facilitator: 1, 6
- Inositol phosphate metabolism: 1, 1
- 1 2 Propanediol Catabolism: 1, 0
- Nicotinate and nicotinamide metabolism: 1, 1
- Other: 1, 0
- Nitrite metabolism: 1, 1
- Aromatic Acid Breakdown: 1, 1
- Phenylalanine metabolism: 1, 5
- Homogentisate Pathway: 1, 1
- CoA Biosynthesis: 1, 0
- Vitamin B6 metabolism: 1, 2
- Pyridoxine Metabolism: 1, 1
- Alternate Carbon source: 1, 0
- Secondary transporters: 1, 0
- SUC transport: 1, 0
- Cofactor and Prosthetic Group Metabolism: 1, 3
- Aminosugar metabolism: 1, 1

Biomass reaction Biomass reaction: 0.000215957 10-Formyltetrahydrofolate + 0.497466 L-Alanine + 0.000215957 S-Adenosyl-L-methionine + 0.286451 L-Arginine + 0.233442 L-Asparagine + 0.233442 L-Aspartate + 52.4155 ATP + 0.00504062 Calcium + 0.00504062 Chloride + 0.000557809 Coenzyme A + 9.68419e-05 Co2+ + 0.129292 CTP + 0.000686609 Cu2+ + 0.0886878 L-Cysteine + 0.0253397 DATP + 0.0261638 DCTP + 0.0261638 DGTP + 0.0253397 DTTP + 0.000215957 Flavin adenine dinucleotide oxidized + 0.00650293 Fe2+ + 0.00756142 Fe3+ + 0.254849 L-Glutamine + 0.254849 L-Glutamate + 0.59329 Glycine + 0.208303 GTP + 47.0666 H2O + 0.0917461 L-Histidine + 0.281354 L-Isoleucine + 0.189029 Potassium + 0.436303 L-Leucine + 0.332324 L-Lysine + 0.148832 L-Methionine + 0.00840103 Magnesium + 0.000215957 5,10-Methylenetetrahydrofolate + 0.000669178 Mn2+ + 9.68419e-05 Menaquinol 8 + 0.00177318 Nicotinamide adenine dinucleotide + 0.000432883 Nicotinamide adenine dinucleotide phosphate + 0.179414 L-Phenylalanine + 0.214074 L-Proline + 0.000215957 Pyridoxal 5'-phosphate + 0.000215957 Riboflavin + 0.208977 L-Serine + 0.004201 Sulfate + 0.000215957 5,6,7,8-Tetrahydrofolate + 0.000215957 Thiamine diphosphate + 0.245675 L-Threonine + 0.0550478 L-Tryptophan + 0.133541 L-Tyrosine + 0.0968419 Undecaprenyl-diphospho-N-acetylmuramoyl-(N-acetylglucosamine)-L-ala-D-glu-meso-2,6-diaminopimeloyl-D-ala-D-ala + 0.139553 UTP + 0.409798 L-Valine + 0.000330231 Zinc => 52.2462 ADP + 52.2462 H+ + 52.242 Phosphate + 0.749462 Diphosphate